Organism: Mycobacterium bourgelatii. Proteins placed by automatic annotation (unreviewed entries).

Other members. Genes: aftA (MBOU_55830, A0A7I9YXZ7)

Pathway: cell wall polysaccharide biosynthesis (cell wall biogenesis) in Mycobacterium bourgelatii.
